A KEGG organism pathway
Organism: Nocardia gipuzkoensis (Prokaryotes > Bacteria > Actinomycetota > Nocardia)
Derived from the reference map by orthology, which does not show that the pathway is active here.

## Reaction sequence 1
1) Triacylglycerol => 1,2-Diacyl-sn-glycerol. Triacylglycerol + H2O <=> 1,2-Diacyl-sn-glycerol + Fatty acid (R02250, EC 3.1.1.3). Catalysed by triacylglycerol lipase: LTT66_05850, LTT66_15115.
2) 1,2-Diacyl-sn-glycerol => 1-Acylglycerol. 1,2-Diacyl-sn-glycerol + H2O <=> 1-Acylglycerol + Fatty acid (R02687, EC 3.1.1.3). Catalysed by triacylglycerol lipase: LTT66_05850, LTT66_15115.
3) 1-Acylglycerol => Glycerol. 1-Acylglycerol + H2O <=> Glycerol + Fatty acid (R01351, EC 3.1.1.23). Catalysed by acylglycerol lipase: LTT66_03070.

## Further reactions
* sn-Glycerol 3-phosphate => 1-Acyl-sn-glycerol 3-phosphate. sn-Glycerol 3-phosphate + Acyl-CoA <=> 1-Acyl-sn-glycerol 3-phosphate + CoA (R00851, EC 2.3.1.15). Catalysed by glycerol-3-phosphate O-acyltransferase: LTT66_16355.
* 1-Acyl-sn-glycerol 3-phosphate => Phosphatidate. Phosphatidate + CoA <=> 1-Acyl-sn-glycerol 3-phosphate + Acyl-CoA (R02241, EC 2.3.1.51). Catalysed by 1-acyl-sn-glycerol-3-phosphate acyltransferase: LTT66_02675, LTT66_17680.
* 1,2-Diacyl-sn-glycerol => Triacylglycerol. Triacylglycerol + CoA <=> 1,2-Diacyl-sn-glycerol + Acyl-CoA (R02251, EC 2.3.1.20). Catalysed by wax synthase / diacylglycerol O-acyltransferase: LTT66_28480, LTT66_32235, LTT66_32440, LTT66_01060, LTT66_03725, LTT66_11310, LTT66_19900; diacylglycerol O-acyltransferase / trehalose O-mycolyltransferase / mycolyltransferase Ag85: LTT66_21845, LTT66_36535, LTT66_13535, LTT66_13540, LTT66_13545, LTT66_08020.
* sn-Glycerol 3-phosphate => Glycerol. sn-Glycerol 3-phosphate + H2O <=> Glycerol + Orthophosphate (R00841, EC 3.1.3.21). Catalysed by glycerol-1-phosphatase: LTT66_01195.
* Glycerol => sn-Glycerol 3-phosphate. ATP + Glycerol <=> ADP + sn-Glycerol 3-phosphate (R00847, EC 2.7.1.30). Catalysed by glycerol kinase: glpK (LTT66_05495), glpK (LTT66_05510), glpK (LTT66_06625).
* 1,2-Diacyl-sn-glycerol => Phosphatidate. ATP + 1,2-Diacyl-sn-glycerol <=> ADP + Phosphatidate (R02240, EC 2.7.1.107). Catalysed by diacylglycerol kinase (ATP): LTT66_04495.
* Glycerol <=> Glycerone. Glycerol + NAD+ <=> Glycerone + NADH + H+ (R01034, EC 1.1.1.6). Catalysed by glycerol dehydrogenase: LTT66_17800.
* D-Glyceraldehyde <=> D-Glycerate. D-Glyceraldehyde + NAD+ + H2O <=> D-Glycerate + NADH + H+ (R01752, EC 1.2.1.3). Catalysed by aldehyde dehydrogenase (NAD+): LTT66_27600, LTT66_27835, LTT66_35110, LTT66_10680.
* D-Glycerate => 2-Phospho-D-glycerate. D-Glycerate + ATP <=> 2-Phospho-D-glycerate + ADP (R08572, EC 2.7.1.165). Catalysed by glycerate 2-kinase: LTT66_10835.
* Glycerol <=> D-Glyceraldehyde. Glycerol + NADP+ <=> D-Glyceraldehyde + NADPH + H+ (R01041, EC 1.1.1.2). Catalysed by alcohol dehydrogenase (NADP+): LTT66_09110.

## Compounds on the reference map, across all species
UDP-glucose; Acyl-CoA; sn-Glycerol 3-phosphate; D-Glucose 1-phosphate; Glycerone phosphate; Glycerol; Fatty acid; Acyl-[acyl-carrier protein]; Glycerone; 3-Phospho-D-glycerate; D-Glycerate; Phosphatidate; Triacylglycerol; D-Glyceraldehyde; 2-Phospho-D-glycerate; 1,2-Diacyl-sn-glycerol; 1-Acyl-sn-glycerol 3-phosphate; 3-Hydroxypropanal; 1-Acylglycerol; Acyl phosphate; Propane-1,3-diol; 1,2-Diacyl-3-beta-D-galactosyl-sn-glycerol; 3-D-Glucosyl-1,2-diacylglycerol; 2-Acyl-3-O-(beta-D-galactosyl)-sn-glycerol; 1,2-Diacyl-3-[3-(alpha-D-N-acetylneuraminyl)-beta-D-galactosyl]-sn-glycerol; 3-beta-D-Galactosyl-sn-glycerol; Digalactosyl-diacylglycerol; Acyl1-monogalactosyl-diacylglycerol; Diglucosyldiacylglycerol; Glycerophosphoglycoglycerolipid; Lipoteichoic acid; 1,2-Diacyl-3-alpha-D-glucosyl-sn-glycerol; alpha-Kojibiosyldiacylglycerol; UDP-6-sulfoquinovose; Sulfoquinovosyldiacylglycerol; Glycerophosphoglycoglycerolipid; Lipoteichoic acid; 1,2-Diacyl-3-O-[beta-D-galactosyl-(1->6)-beta-D-galactosyl]-sn-glycerol

The pathway described above: Glycerolipid metabolism - Nocardia gipuzkoensis
KEGG pathway ngp00561
Class: Metabolism > Lipid metabolism

## Modules complete in this genome
* Acylglycerol degradation (M00098)

## Related pathways
* Glycolysis / Gluconeogenesis; Fatty acid degradation; Glycerophospholipid metabolism
